One subsystem of EMBL GEMs Rhodococcus yunnanensis NBRC 103083, a genome-scale metabolic model of Rhodococcus yunnanensis NBRC 103083: 12 reactions and 8 genes.
The model file names no subsystems; reactions are grouped by the subsystem or pathway that their identifiers have in BiGG, VMH, KEGG or MetaCyc, so a group may be only a fragment of its pathway.

1. Palmitoyl CoA desaturase  n C160CoA   n C161CoA, EC 1.14.19.1
   H+ + Nicotinamide adenine dinucleotide phosphate - reduced + O2 + Palmitoyl-CoA (n-C16:0CoA) -> 2 H2O + Hexadecenoyl-CoA (n-C16:1CoA) + Nicotinamide adenine dinucleotide phosphate  (cytosol)
   Genes: WP_072806703.1

2. Stearoyl CoA desaturase  n C180CoA   n C181CoA, EC 1.14.19.1
   H+ + Nicotinamide adenine dinucleotide phosphate - reduced + O2 + Stearoyl-CoA (n-C18:0CoA) -> 2 H2O + Nicotinamide adenine dinucleotide phosphate + Octadecenoyl-CoA (n-C18:1CoA)  (cytosol)
   Genes: WP_072806810.1

3. FAO10
   ATP + 9 Coenzyme A + 7 Flavin adenine dinucleotide oxidized + 8 H2O + 8 Nicotinamide adenine dinucleotide + Octadecenoate (n-C18:1) -> 9 Acetyl-CoA + AMP + 7 Flavin adenine dinucleotide reduced + 8 H+ + 8 Nicotinamide adenine dinucleotide - reduced + Diphosphate  (cytosol)
   Genes: WP_072801701.1 and WP_072802845.1 and WP_072802846.1 and WP_072804313.1

4. FAO11
   ATP + 8 Coenzyme A + 6 Flavin adenine dinucleotide oxidized + 7 H2O + Hexadecenoate (n-C16:1) + 7 Nicotinamide adenine dinucleotide -> 8 Acetyl-CoA + AMP + 6 Flavin adenine dinucleotide reduced + 7 H+ + 7 Nicotinamide adenine dinucleotide - reduced + Diphosphate  (cytosol)
   Genes: WP_072801701.1 and WP_072802845.1 and WP_072802846.1 and WP_072804313.1

5. Fatty acid synthase  n C140, EC 2.3.1.85
   Dodecanoate (n-C12:0) + 3 H+ + Malonyl-CoA + 2 Nicotinamide adenine dinucleotide phosphate - reduced -> CO2 + Coenzyme A + H2O + 2 Nicotinamide adenine dinucleotide phosphate + Tetradecanoate (n-C14:0)  (cytosol)
   Genes: WP_072805773.1

6. Fatty acid oxidation (tetradecanoate)
   ATP + 7 Coenzyme A + 6 Flavin adenine dinucleotide oxidized + 6 H2O + 6 Nicotinamide adenine dinucleotide + Tetradecanoate (n-C14:0) -> 7 Acetyl-CoA + AMP + 6 Flavin adenine dinucleotide reduced + 6 H+ + 6 Nicotinamide adenine dinucleotide - reduced + Diphosphate  (cytosol)
   Genes: WP_072801701.1 and WP_072802845.1 and WP_072802846.1 and WP_072804313.1

7. PLCD
   H2O + Phosphatidyl 1D myo inositol -> 1,2-Diacyl-sn-glycerol (dihexadecanoyl, n-C16:0) + H+ + 1D-myo-Inositol 1-phosphate  (cytosol)
   Genes: WP_072805611.1

8. PLIPA1E160, EC 3.1.1.32
   H2O + Phosphatidylethanolamine (dihexadecanoyl, n-C16:0) -> 2-Acyl-sn-glycero-3-phosphoethanolamine (n-C16:0) + H+ + Hexadecanoate (n-C16:0)  (cytosol)

9. Fatty acid oxidation (n-C16:0)
   ATP + 8 Coenzyme A + 7 Flavin adenine dinucleotide oxidized + 7 H2O + Hexadecanoate (n-C16:0) + 7 Nicotinamide adenine dinucleotide -> 8 Acetyl-CoA + AMP + 7 Flavin adenine dinucleotide reduced + 7 H+ + 7 Nicotinamide adenine dinucleotide - reduced + Diphosphate  (cytosol)
   Genes: WP_072801701.1 and WP_072802845.1 and WP_072802846.1 and WP_072804313.1

10. PLIPA1E180, EC 3.1.1.32
   H2O + Phosphatidylethanolamine (dioctadecanoyl, n-C18:0) -> 2-Acyl-sn-glycero-3-phosphoethanolamine (n-C18:0) + H+ + Octadecanoate (n-C18:0)  (cytosol)

11. Fatty acid oxidation (octadecanoate)
   ATP + 9 Coenzyme A + 8 Flavin adenine dinucleotide oxidized + 8 H2O + 8 Nicotinamide adenine dinucleotide + Octadecanoate (n-C18:0) -> 9 Acetyl-CoA + AMP + 8 Flavin adenine dinucleotide reduced + 8 H+ + 8 Nicotinamide adenine dinucleotide - reduced + Diphosphate  (cytosol)
   Genes: WP_072801701.1 and WP_072802845.1 and WP_072802846.1 and WP_072804313.1

12. FAS200
   3 H+ + Malonyl-CoA + 2 Nicotinamide adenine dinucleotide phosphate - reduced + Octadecanoate (n-C18:0) -> CO2 + Coenzyme A + H2O + 2 Nicotinamide adenine dinucleotide phosphate + Arachidic acid  (cytosol)

Genes: WP_072806703.1, WP_072806810.1, WP_072801701.1, WP_072802845.1, WP_072802846.1, WP_072804313.1, WP_072805773.1, WP_072805611.1

Subsystem: Fatty Acid Metabolism